Organism: Krasilnikovia cinnamomea. Proteins placed by automatic annotation (unreviewed entries).

Sub-pathway: (S)-allantoin from urate
Step 1 of 3: factor independent urate hydroxylase (EC 1.7.3.3). Genes: EV385_0802 (A0A4Q7ZEE9)
  urate + O2 + H2O = 5-hydroxyisourate + H2O2 [RHEA:21368]

Pathway: urate degradation (purine metabolism) in Krasilnikovia cinnamomea.
